NAD(+) biosynthesis in Lactiplantibacillus mudanjiangensis

Class: Cofactor biosynthesis. Proteins placed by automatic annotation (unreviewed entries).

Sub-pathway: nicotinate D-ribonucleotide from nicotinate
Step 1 of 1: nicotinate phosphoribosyltransferase (EC 6.3.4.21). Genes: MUDAN_MDHGFNIF_00678 (A0A660E320)
  5-phospho-alpha-D-ribose 1-diphosphate + nicotinate + ATP + H2O = nicotinate beta-D-ribonucleotide + ADP + phosphate + diphosphate [RHEA:36163]

Sub-pathway: deamido-NAD(+) from nicotinate D-ribonucleotide
Step 1 of 1: nicotinate-nucleotide adenylyltransferase (EC 2.7.7.18). Genes: nadD (MUDAN_MDHGFNIF_01269, A0A660E2S5)
  nicotinate beta-D-ribonucleotide + ATP + H(+) = deamido-NAD(+) + diphosphate [RHEA:22860]

Sub-pathway: NAD(+) from deamido-NAD(+) (ammonia route)
Step 1 of 1: NAD(+) synthase (EC 6.3.1.5). Genes: nadE (MUDAN_MDHGFNIF_00677, A0A660DZI8)
  deamido-NAD(+) + NH4(+) + ATP = AMP + diphosphate + NAD(+) + H(+) [RHEA:21188]
